EMBL GEMs Thiocapsa marina 5811: Exchange and demand reactions
Organism: Thiocapsa marina 5811
127 reactions.

Boundary reactions, extracellular space, both ways: D-Glucose; H2O; H+; Bicarbonate; L-Leucine; 3 Hydroxyphenylacetic acid; 3-Methylbutanoic acid; 3-Oxoadipate; 4-Hydroxybenzoate; L-Alanine; Chloride; L-Arabinose; L Arabinitol; Acetaldehyde; Acetate; Choline; Phosphate; Adenosine; Ammonium; D-Alanyl-D-alanine; D-Alanine; L-Arginine; Allantoin; D Arabinose; Fe3+; Ornithine; L-Aspartate; Potassium; L-Proline; Methanol; Butyrate (n-C4:0); Calcium; Catechol; Choline sulfate; Citrate; Magnesium; Mn2+; Co2+; Zinc; Formate; Cold adapted KDO(2)-lipid (A); CO2; P-Cresol; Cu2+; O2; L-Glutamate; Cytidine; Deoxyadenosine; Deoxycytidine; Dodecanoate (n-C12:0); Dimethyl sulfide; Dimethyl sulfoxide; Deoxyribose; Deoxyuridine; Hexadecanoate (n-C16:0); Hexadecenoate (n-C16:1); Octadecanoate (n-C18:0); Octadecenoate (n-C18:1); Tetradecanoate (n-C14:0); Ethanolamine; Ethanol; H2; Fe2+; Ferroxamine; Ferroxamine minus Fe(3); Ferrioxamine-E-fe; Ferrioxamine-E; D-Fructose; Sn-Glycero-3-phosphocholine; Sn-Glycero-3-phosphoethanolamine; Sn-Glycero-3-phospho-1-inositol; Glycerophosphoserine; Reduced glutathione; D-Gluconate; D-Glucuronate; D-Glyceraldehyde; Glycine betaine; Glycerol; 4-Amino-4-deoxy-L-arabinose modified core oligosaccharide lipid A (G. metallireducens, variant 1); Oxidized glutathione; Hydrogen peroxide; Guanine; Hydrogen sulfide; Protoheme; 4-Hydroxyphenylacetate; Hypoxanthine; Hexanoate (n-C6:0); Isobutyrate; Indole 3 acetaldehyde; L-Isoleucine; Myo-Inositol; KDO(2)-lipid IV(A); KDO(2)-lipid (A); Maltoheptaose; Molybdate; Methanesulfonate; Nitrous oxide; NMN; Nitrite; N Ribosylnicotinamide C11H15N2O5; Nitrate; Uridine; Phenylacetic acid; Phthiocerol dimycocerosate A (Mtb); Propionate (n-C3:0); Phenylpropanoate; L-Prolinylglycine; Putrescine; Pyruvate; Quinate; Sulfate; L-Valine; Spermidine; Urea; Sulfur; D-tartrate; Toluene; Thiosulfate; Tetradecenoate (n-C14:1); Xanthine; Xanthosine.

Boundary reactions, cytosol, leaves the system: 2-Octaprenyl-6-hydroxyphenol; 4-Hydroxy-benzyl alcohol; 5'-deoxyribose; Bis-molybdopterin guanine dinucleotide; Lipoate (protein bound); Siroheme.